L-leucine biosynthesis in Streptococcus minor

Class: Amino-acid biosynthesis. Proteins placed by automatic annotation (unreviewed entries).

Sub-pathway: L-leucine from 3-methyl-2-oxobutanoate
Step 1 of 4: 2-isopropylmalate synthase (EC 2.3.3.13). Genes: leuA (EII38_03810, A0A3P1VDX8)
  3-methyl-2-oxobutanoate + acetyl-CoA + H2O = (2S)-2-isopropylmalate + CoA + H(+) [RHEA:21524]
Step 2 of 4: 3-isopropylmalate dehydratase (EC 4.2.1.33). Genes: leuD (EII38_03830, A0A3P1VCK3), leuC (EII38_03825, A0A3P1VEN6)
  (2R,3S)-3-isopropylmalate = (2S)-2-isopropylmalate [RHEA:32287]
Step 3 of 4: 3-isopropylmalate dehydrogenase (EC 1.1.1.85). Genes: leuB (EII38_03815, A0A3P1VDP7)
  (2R,3S)-3-isopropylmalate + NAD(+) = 4-methyl-2-oxopentanoate + CO2 + NADH [RHEA:32271]
Step 4 of 4: branched-chain-amino-acid transaminase (EC 2.6.1.42). Genes: EII38_00645 (A0A3P1VF51)
  L-leucine + 2-oxoglutarate = 4-methyl-2-oxopentanoate + L-glutamate [RHEA:18321]
  L-isoleucine + 2-oxoglutarate = (S)-3-methyl-2-oxopentanoate + L-glutamate [RHEA:24801]
  L-valine + 2-oxoglutarate = 3-methyl-2-oxobutanoate + L-glutamate [RHEA:24813]
